Galactose metabolism in Terrilactibacillus tamarindi

Class: Carbohydrate metabolism. Proteins placed by automatic annotation (unreviewed entries).

Member: UDP-glucose 4-epimerase (EC 5.1.3.2). Genes: galE (GMB86_00335, A0A6N8CM15)
  UDP-alpha-D-glucose = UDP-alpha-D-galactose [RHEA:22168]
